L-threonine biosynthesis in Streptomyces antimycoticus

Class: Amino-acid biosynthesis. Proteins placed by automatic annotation (unreviewed entries).

Sub-pathway: L-threonine from L-aspartate
Step 1 of 5: aspartate kinase (EC 2.7.2.4). Genes: SANT12839_047270 (A0A4D4K4G5)
  L-aspartate + ATP = 4-phospho-L-aspartate + ADP [RHEA:23776]
Step 2 of 5: aspartate-semialdehyde dehydrogenase (EC 1.2.1.11). Genes: asd_2 (SANT12839_047260, A0A4D4K6X4), asd_1 (SANT12839_036490, A0A4D4K8V5)
  L-aspartate 4-semialdehyde + phosphate + NADP(+) = 4-phospho-L-aspartate + NADPH + H(+) [RHEA:24284]
Step 3 of 5: homoserine dehydrogenase (EC 1.1.1.3). Genes: SANT12839_064090 (A0A4D4KGQ8)
  L-homoserine + NAD(+) = L-aspartate 4-semialdehyde + NADH + H(+) [RHEA:15757]
  L-homoserine + NADP(+) = L-aspartate 4-semialdehyde + NADPH + H(+) [RHEA:15761]
Step 4 of 5: homoserine kinase (EC 2.7.1.39). Genes: thrB (SANT12839_064110, A0A4D4KHD2)
  L-homoserine + ATP = O-phospho-L-homoserine + ADP + H(+) [RHEA:13985]
Step 5 of 5: threonine synthase (EC 4.2.3.1). Genes: SANT12839_064100 (A0A4D4KG14)
  O-phospho-L-homoserine + H2O = L-threonine + phosphate [RHEA:10840]
